A KEGG organism pathway
Organism: Campylobacter cuniculorum (Prokaryotes > Bacteria > Campylobacterota > Campylobacter)
Genes are placed on KEGG's reference pathway by orthology. The organism may not use every step.

Reaction sequence 1
Step 1: Carbamoyl phosphate + L-Ornithine => L-Citrulline. Carbamoyl phosphate + L-Ornithine <=> Orthophosphate + L-Citrulline (R01398, EC 2.1.3.3). Catalysed by ornithine carbamoyltransferase: argF (CCUN_0759).
Step 2: L-Citrulline + L-Aspartate => N-(L-Arginino)succinate. ATP + L-Citrulline + L-Aspartate <=> AMP + Diphosphate + N-(L-Arginino)succinate (R01954, EC 6.3.4.5). Catalysed by argininosuccinate synthase: argG (CCUN_1193).
Step 3: N-(L-Arginino)succinate => L-Arginine + Fumarate. N-(L-Arginino)succinate <=> Fumarate + L-Arginine (R01086, EC 4.3.2.1). Catalysed by argininosuccinate lyase: argH (CCUN_0913).

Reaction sequence 2 (genes listed for only part of it)
Step 1: L-Glutamate => N-Acetyl-L-glutamate. Acetyl-CoA + L-Glutamate <=> CoA + N-Acetyl-L-glutamate (R00259, EC 2.3.1.1). Catalysed by N-acetylglutamate synthase: argO (CCUN_1843).
Step 2: N-Acetyl-L-glutamate => N-Acetyl-L-glutamate 5-phosphate. ATP + N-Acetyl-L-glutamate <=> ADP + N-Acetyl-L-glutamate 5-phosphate (R02649, EC 2.7.2.8). Catalysed by acetylglutamate kinase: argB (CCUN_1841).
Step 3: N-Acetyl-L-glutamate 5-phosphate => N-Acetyl-L-glutamate 5-semialdehyde. N-Acetyl-L-glutamate 5-semialdehyde + Orthophosphate + NADP+ <=> N-Acetyl-L-glutamate 5-phosphate + NADPH + H+ (R03443, EC 1.2.1.38). Catalysed by N-acetyl-gamma-glutamyl-phosphate reductase: argC (CCUN_1844).
Step 4: N-Acetyl-L-glutamate 5-semialdehyde => N-Acetylornithine. N-Acetylornithine + 2-Oxoglutarate <=> N-Acetyl-L-glutamate 5-semialdehyde + L-Glutamate (R02283, EC 2.6.1.11). Catalysed by acetylornithine/N-succinyldiaminopimelate aminotransferase: argD (CCUN_1840).
Step 5: N-Acetylornithine + Carbamoyl phosphate => N-Acetyl-L-citrulline. Reaction R07245. No gene is listed for this step.
Step 6: N-Acetyl-L-citrulline => L-Citrulline. Reaction R09107. No gene is listed for this step.
Step 7: L-Citrulline + L-Aspartate => N-(L-Arginino)succinate. Reaction R01954 (argG), as in step 2 of reaction sequence 1.
Step 8: N-(L-Arginino)succinate => L-Arginine + Fumarate. Reaction R01086 (argH), as in step 3 of reaction sequence 1.

Further reactions
Ammonia => L-Glutamine. ATP + L-Glutamate + Ammonia <=> ADP + Orthophosphate + L-Glutamine (R00253, EC 6.3.1.2). Catalysed by glutamine synthetase: glnA (CCUN_0854).
L-Glutamate <=> Ammonia. L-Glutamate + NADP+ + H2O <=> 2-Oxoglutarate + Ammonia + NADPH + H+ (R00248, EC 1.4.1.4). Catalysed by glutamate dehydrogenase (NADP+): gdhA (CCUN_0532).
L-Glutamine => Ammonia. L-Glutamine + H2O <=> L-Glutamate + Ammonia (R00256, EC 3.5.1.2). Catalysed by phosphoribosylformylglycinamidine synthase subunit PurQ / glutaminase: purQ (CCUN_0314).
2-Oxoglutarate => L-Glutamate. L-Aspartate + 2-Oxoglutarate <=> Oxaloacetate + L-Glutamate (R00355, EC 2.6.1.1). Catalysed by aspartate aminotransferase: aspB (CCUN_0907).

Name of this pathway: Arginine biosynthesis - Campylobacter cuniculorum
KEGG pathway ccun00220
Class: Metabolism > Amino acid metabolism

Modules complete in this genome
Arginine biosynthesis, ornithine => arginine (M00844)
